Aminosugar metabolism in Fusobacterium nucleatum subsp vincentii 3 1 36A2
Subsystem of AGORA2 Fusobacterium nucleatum subsp vincentii 3 1 36A2, a genome-scale metabolic model of Fusobacterium nucleatum subsp vincentii 3 1 36A2, version 2.01. It holds 12 reactions and 12 genes.

reaction | equation | compartment | EC | gene rule | PMID
N-Acetylneuraminate lyase | N-acetylneuraminate => N-acetyl-D-mannosamine + Pyruvate | cytosol | 4.1.3.3 | 68766.4.peg.1831 | -
N-Acetyl-D-Mannosamine Kinase | N-acetyl-D-mannosamine + ATP => N-acetyl-D-mannosamine 6-phosphate(2-) + ADP + H+ | cytosol | 2.7.1.60 | 68766.4.peg.1830 | -
N-acetylmannosamine 6-phosphate epimerase | N-acetyl-D-mannosamine 6-phosphate(2-) <=> N-acetyl-D-glucosamine 6-phosphate(2-) | cytosol | 5.1.3.9 | 68766.4.peg.1832 | -
N-Acetylglucosamine-6-Phosphate Deacetylase | N-acetyl-D-glucosamine 6-phosphate(2-) + H2O => Acetate + D-Glucosamine 6-phosphate | cytosol | 3.5.1.25 | 68766.4.peg.1224 | -
Glucosamine-6-Phosphate Deaminase | D-Glucosamine 6-phosphate + H2O => D-Fructose 6-phosphate + Ammonium | cytosol | 3.5.99.6 | 68766.4.peg.1234 | -
Glutamine-Fructose-6-Phosphate Transaminase | D-Fructose 6-phosphate + L-glutamine => D-Glucosamine 6-phosphate + L-glutamate | cytosol | 2.6.1.16 | 469604.7.7.peg | -
UDP-N-acetyl-D-glucosamine 2-epimerase (Hydrolysis) | H2O + UDP-N-acetyl-alpha-D-glucosamine(2-) <=> N-acetyl-D-mannosamine + H+ + UDP | cytosol | 3.2.1.183, 5.1.3.14, 5.1.3.7 | 68766.4.peg.1954 | -
UDP-N-Acetylglucosamine Diphosphorylase | N-Acetyl-D-glucosamine 1-phosphate + H+ + UTP => Diphosphate + UDP-N-acetyl-alpha-D-glucosamine(2-) | cytosol | 2.7.7.23 | 469604.7.2104_5_4.peg | -
UDP-N-acetylglucosamine 2-epimerase | UDP-N-acetyl-alpha-D-glucosamine(2-) <=> UDP-N-acetyl-D-mannosamine | cytosol | 5.1.3.14 | 68766.4.peg.1954 | -
UDP-N-Acetylglucosamine 4-Epimerase | UDP-N-acetyl-alpha-D-glucosamine(2-) <=> UDP-N-acetyl-D-galactosamine(2-) | cytosol | 5.1.3.7 | 68766.4.peg.17 or 68766.4.peg.1520 | -
UDP-N-acetylglucosamine acyltransferase | (R)-3-Hydroxytetradecanoyl-[acyl-carrier protein] + UDP-N-acetyl-alpha-D-glucosamine(2-) <=> acyl carrier protein + UDP-3-O-(3-hydroxytetradecanoyl)-N-acetylglucosamine | cytosol | 2.3.1.129 | 68766.4.peg.763 | -
UDP-N-acetylglucosamine 1-carboxyvinyltransferase (EC 2.5.1.7) | Phosphoenolpyruvate + UDP-N-acetyl-alpha-D-glucosamine(2-) <=> phosphate + UDP-N-acetyl-3-O-(1-carboxyvinyl)-D-glucosamine | cytosol | 2.5.1.7 | 68766.4.peg.1869 | -

Genes: 68766.4.peg.1831, 68766.4.peg.1224, 68766.4.peg.1832, 68766.4.peg.1830, 68766.4.peg.1234, 469604.7.7.peg, 68766.4.peg.1954, 68766.4.peg.17, 68766.4.peg.1520, 68766.4.peg.763, 68766.4.peg.1869, 469604.7.2104_5_4.peg